Organism: Candidatus Methanospirare jalkutatii, genome GCA_025962715.1 (Euryarchaeota); 2 of 8 orthologous groups of one pathway present.

- SNZ1, Pyridoxal 5'-phosphate synthase subunit PdxS (COG0214; EC 4.3.3.6): N2V74_00995 (UYZ40882.1, 339 aa), N2V74_04865 (UYZ40918.1, 337 aa)
  aldehydo-D-ribose 5-phosphate + D-glyceraldehyde 3-phosphate + L-glutamine = pyridoxal 5'-phosphate + L-glutamate + phosphate + 3 H2O + H(+)
- SNZ2, Pyridoxal 5'-phosphate synthase subunit PdxT (glutamine amidotransferase) (COG0311; EC 4.3.3.6): N2V74_01000 (UYZ40304.1, 203 aa), N2V74_04860 (UYZ39539.1, 203 aa)
  aldehydo-D-ribose 5-phosphate + D-glyceraldehyde 3-phosphate + L-glutamine = pyridoxal 5'-phosphate + L-glutamate + phosphate + 3 H2O + H(+)
Not found in this genome: PdxB (COG1052), dxs (COG1154), pdxA (COG1995), pdxJ (COG0854), pdxK (COG2240), pdxH (COG0259)

Pathway or system: Pyridoxal phosphate biosynthesis.
